EMBL GEMs Actinopolyspora halophila DSM 43834: Glycine and Serine Metabolism
Organism: Actinopolyspora halophila DSM 43834
10 reactions and 15 genes.
The model file names no subsystems; reactions are grouped by the subsystem or pathway that their identifiers have in BiGG, VMH, KEGG or MetaCyc, so a group may be only a fragment of its pathway.

1. D-serine dehydrogenase
   NADP+ + D-Serine ⇌ 2-Aminomalonate semialdehyde + H+ + NADPH  (cytosol)
   Genes: WP_017976948.1

2. L-serine dehydrogenase, EC 1.1.1.276
   NADP+ + L-Serine ⇌ 2-Aminomalonate semialdehyde + H+ + NADPH  (cytosol)
   Genes: WP_017976948.1

3. Glycerate kinase, EC 2.7.1.31
   ATP + (R)-Glycerate → D-Glycerate 2-phosphate + ADP + H+  (cytosol)
   Genes: WP_017975347.1 or WP_017976729.1

4. Phosphoglycerate dehydrogenase, EC 1.1.1.95
   3-Phospho-D-glycerate + NAD+ → 3-Phosphohydroxypyruvate + H+ + NADH  (cytosol)
   Genes: WP_017973968.1 or WP_017975153.1 or WP_017976077.1 or WP_026151956.1

5. Phosphoserine transaminase, EC 2.6.1.52
   3-Phosphohydroxypyruvate + L-Glutamate → 2-Oxoglutarate + O-Phospho-L-serine  (cytosol)
   Genes: WP_017973138.1

6. Phosphoserine phosphatase (L-serine), EC 3.1.3.3
   H2O + O-Phospho-L-serine → Phosphate + L-Serine  (cytosol)
   Genes: WP_017976305.1 or WP_017976931.1

7. Glycine hydroxymethyltransferase, reversible, EC 2.1.2.1
   L-Serine + 5,6,7,8-Tetrahydrofolate ⇌ Glycine + H2O + 5,10-Methylenetetrahydrofolate  (cytosol)
   Genes: WP_017974232.1

8. Glycine C-acetyltransferase, EC 2.3.1.37
   Acetyl-CoA + Glycine ⇌ L-2-Amino-3-oxobutanoate + CoA  (cytosol)
   Genes: WP_017973512.1

9. L-serine deaminase, EC 4.3.1.19
   L-Serine → Ammonium + Pyruvate  (cytosol)
   Genes: WP_017973044.1 or WP_017973547.1

10. L-threonine dehydrogenase, EC 1.1.1.103
   NAD+ + L-Threonine → L-2-Amino-3-oxobutanoate + H+ + NADH  (cytosol)
   Genes: WP_017973513.1